# Taurine and hypotaurine metabolism - Borrelia parkeri
KEGG pathway bpak00430
Organism: Borrelia parkeri (Prokaryotes > Bacteria > Spirochaetota > Borrelia)
The steps and any description are KEGG's general ones. This genome's genes are matched to them by orthology.
Class: Metabolism > Metabolism of other amino acids

## Phosphate acetyltransferase-acetate kinase pathway, acetyl-CoA => acetate (module M00579, complete in this genome)
(1) Acetyl-CoA <=> Acetyl phosphate. Acetyl-CoA + Orthophosphate <=> CoA + Acetyl phosphate (R00230, EC 2.3.1.8). Catalysed by phosphate acetyltransferase: X966_02975.
(2) Acetyl phosphate <=> Acetate. ATP + Acetate <=> ADP + Acetyl phosphate (R00315, EC 2.7.2.1). Catalysed by acetate kinase: X966_03160.

## Modules complete in this genome
- Phosphate acetyltransferase-acetate kinase pathway, acetyl-CoA => acetate (M00579)
